A KEGG organism pathway
Organism: Metamycoplasma phocicerebrale (Prokaryotes > Bacteria > Mycoplasmatota > Metamycoplasma)
Derived from the reference map by orthology, which does not show that the pathway is active here.

## Reaction sequence 1 (genes listed for only part of it)
(1) Tetrahydrofolate <=> 5,10-Methylenetetrahydrofolate. 5,10-Methylenetetrahydrofolate + Glycine + H2O <=> Tetrahydrofolate + L-Serine (R00945, EC 2.1.2.1). Catalysed by glycine hydroxymethyltransferase: DMC14_002320.
(2) 5,10-Methylenetetrahydrofolate <=> 5,10-Methenyltetrahydrofolate. 5,10-Methylenetetrahydrofolate + NADP+ <=> 5,10-Methenyltetrahydrofolate + NADPH (R01220, EC 1.5.1.5). Catalysed by methylenetetrahydrofolate dehydrogenase (NADP+) / methenyltetrahydrofolate cyclohydrolase: DMC14_001780.
(3) 5,10-Methenyltetrahydrofolate <=> 10-Formyltetrahydrofolate. 5,10-Methenyltetrahydrofolate + H2O <=> 10-Formyltetrahydrofolate + H+ (R01655, EC 3.5.4.9). Catalysed by methylenetetrahydrofolate dehydrogenase (NADP+) / methenyltetrahydrofolate cyclohydrolase: DMC14_001780.
(4) 10-Formyltetrahydrofolate <=> Tetrahydrofolate. Reaction R00943. No gene is listed for this step.

## Further reactions
* 10-Formyltetrahydrofolate => Tetrahydrofolate. L-Methionyl-tRNA + 10-Formyltetrahydrofolate <=> Tetrahydrofolate + N-Formylmethionyl-tRNA (R03940, EC 2.1.2.9). Catalysed by methionyl-tRNA formyltransferase: fmt (DMC14_002705).

Name of this pathway: One carbon pool by folate - Metamycoplasma phocicerebrale
KEGG pathway mphc00670
Class: Metabolism > Metabolism of cofactors and vitamins
